# Glycosaminoglycan biosynthesis - heparan sulfate / heparin - Emydura macquarii macquarii (eastern short-necked turtle)
KEGG pathway emq00534
Organism: Emydura macquarii macquarii (eastern short-necked turtle) (Eukaryotes > Animals > Reptiles > Testudines)
Genes are placed on KEGG's reference pathway by orthology. The organism may not use every step.
Only part of this genome's gene assignments is listed here.
Class: Metabolism > Glycan biosynthesis and metabolism

Heparan sulfate (HS) and heparin (Hep) are glycosaminoglycans with repeating disaccharide units that consist of alternating residues of alpha-D-glucosamine (GlcN) and uronic acid, the latter being either beta-D-glucuronic acid (GlcA) or alpha-L-iduronic acid (IdoA). In these sugar residues, sulfation modification may be performed at various positions. Structural studies show that Hep possesses a higher degree of sulfation than HS. The biosynthesis of HS/Hep occurs with the addition of the first GlcNAc residue by EXTL3 glycosyltransferase after completion of tetrasaccharide linkage region attached to serine residue of a core protein. The chain polymeraization is then catalyzed by EXT1 and EXT2 transferases. As the chain polymerizes, HS/Hep undergoes a series of modification reactions including N-deacetylation, N-sulfation, epimerization, and subsequently O-sulfation. As final products of biosynthesis, HS is present in the form of hepran sulfate proteoglycan (HSPG) whereas Hep exists as a sugar chain without a core protein. The proteoglycan families with HS, as well as CS (chondroitin sulfate), DS (dermatan sulfate), and KS (keratan sulfate), are composed of two main types depending on the subcellular locations: cell membrane and extracellular matrix. HS/Hep has been shown to bind to a variety of molecules, such as growth factors, chemokines, morphogens, and extracellular matrix components.

## Glycosaminoglycan biosynthesis, linkage tetrasaccharide (module M00057, partly present)
1) [Protein]-L-serine => (Xyl)1 (Ser)1. UDP-D-xylose + [Protein]-L-serine <=> UDP + G00154 (R05925, EC 2.4.2.26). Catalysed by protein xylosyltransferase: XYLT2 (137152673), XYLT1 (137155077).
2) (Xyl)1 (Ser)1 => (Gal)1 (Xyl)1 (Ser)1. UDP-D-galactose + G00154 <=> UDP + G00155 (R05926, EC 2.4.1.133). Catalysed by xylosylprotein 4-beta-galactosyltransferase: B4GALT7 (137144589).
3) (Gal)1 (Xyl)1 (Ser)1 => (Gal)2 (Xyl)1 (Ser)1. Reaction R05927.
4) (Gal)2 (Xyl)1 (Ser)1 => (Gal)2 (GlcA)1 (Xyl)1 (Ser)1. Reaction R05928.

## Further reactions
* (Gal)2 (GlcA)1 (GlcNAc)1 (Xyl)1 (Ser)1 => (Gal)2 (GlcA)2 (GlcNAc)1 (Xyl)1 (Ser)1. UDP-D-glucuronate + G00162 <=> UDP + G00163 (R05935, EC 2.4.1.225). Catalysed by glucuronyl/N-acetylglucosaminyl transferase EXT1: EXT1 (137141632), EXTL1 (137149750); glucuronyl/N-acetylglucosaminyl transferase EXT2: EXT2 (137159384).
* G00164 + UDP-D-glucuronate <=> G00165 + UDP (R10138, EC 2.4.1.225). Catalysed by glucuronyl/N-acetylglucosaminyl transferase EXT1: EXT1, EXTL1; glucuronyl/N-acetylglucosaminyl transferase EXT2: EXT2.
* G00165 + UDP-N-acetyl-D-glucosamine <=> G13062 + UDP (R10139, EC 2.4.1.224). Catalysed by glucuronyl/N-acetylglucosaminyl transferase EXT1: EXT1, EXTL1; glucuronyl/N-acetylglucosaminyl transferase EXT2: EXT2.

## Other genes on the map
* GLCE (137158005): heparosan-N-sulfate-glucuronate 5-epimerase [K01793; EC 5.1.3.17]
* 137160227: heparan sulfate N-deacetylase/N-sulfotransferase NDST3 [K02578; EC 3.5.1.-, 2.8.2.8]

## Modules complete in this genome
* Glycosaminoglycan biosynthesis, heparan sulfate backbone (M00059)
